Ribosome 50S subunit in Actibacterium EMB200-NS6

Genome GCF_001305615.1 (Alphaproteobacteria); 33 of 33 orthologous groups present.

- RplA, Ribosomal protein L1 (COG0081): TQ29_RS01870 (WP_054537800.1, 232 aa)
- RplB, Ribosomal protein L2 (COG0090): TQ29_RS01940 (WP_054537806.1, 280 aa)
- RplC, Ribosomal protein L3 (COG0087): TQ29_RS01925 (WP_037209278.1, 241 aa)
- RplD, Ribosomal protein L4 (COG0088): TQ29_RS01930 (WP_054537804.1, 206 aa)
- RplE, Ribosomal protein L5 (COG0094): TQ29_RS01990 (WP_054537809.1, 187 aa)
- RplF, Ribosomal protein L6P/L9E (COG0097): TQ29_RS02005 (WP_054537810.1, 177 aa)
- RplI, Ribosomal protein L9 (COG0359): TQ29_RS08035 (WP_054538728.1, 202 aa)
- RplJ, Ribosomal protein L10 (COG0244): TQ29_RS01875 (WP_037210817.1, 172 aa)
- RplK, Ribosomal protein L11 (COG0080): TQ29_RS01865 (WP_037210812.1, 142 aa)
- RplL, Ribosomal protein L7/L12 (COG0222): TQ29_RS01880 (WP_037210819.1, 126 aa)
- RplM, Ribosomal protein L13 (COG0102): TQ29_RS09395 (WP_037207521.1, 154 aa)
- RplN, Ribosomal protein L14 (COG0093): TQ29_RS01980 (WP_011567679.1, 122 aa)
- RplO, Ribosomal protein L15 (COG0200): TQ29_RS02025 (WP_054537812.1, 157 aa)
- RplP, Ribosomal protein L16/L10AE (COG0197): TQ29_RS01960 (WP_037209291.1, 137 aa)
- RplQ, Ribosomal protein L17 (COG0203): TQ29_RS02055 (WP_054537815.1, 139 aa)
- RplR, Ribosomal protein L18 (COG0256): TQ29_RS02010 (WP_037209306.1, 119 aa)
- RplS, Ribosomal protein L19 (COG0335): TQ29_RS14055 (WP_037207173.1, 127 aa)
- RplT, Ribosomal protein L20 (COG0292): TQ29_RS15085 (WP_037207842.1, 120 aa)
- RplU, Ribosomal protein L21 (COG0261): TQ29_RS09505 (WP_054538954.1, 207 aa)
- RplV, Ribosomal protein L22 (COG0091): TQ29_RS01950 (WP_054537807.1, 126 aa)
- RplW, Ribosomal protein L23 (COG0089): TQ29_RS01935 (WP_054537805.1, 98 aa)
- RplX, Ribosomal protein L24 (COG0198): TQ29_RS01985 (WP_037209298.1, 101 aa)
- RplY, Ribosomal protein L25 (general stress protein Ctc) (COG1825): TQ29_RS03805 (WP_054538084.1, 209 aa)
- RpmA, Ribosomal protein L27 (COG0211): TQ29_RS01895 (WP_054537802.1, 1413 aa), TQ29_RS09500 (WP_037207477.1, 89 aa)
- RpmB, Ribosomal protein L28 (COG0227): TQ29_RS02340 (WP_037211194.1, 95 aa)
- RpmC, Ribosomal protein L29 (COG0255): TQ29_RS01970 (WP_054537808.1, 67 aa)
- RpmD, Ribosomal protein L30/L7E (COG1841): TQ29_RS02020 (WP_037209310.1, 62 aa)
- RpmE, Ribosomal protein L31 (COG0254): TQ29_RS14060 (WP_037207175.1, 73 aa)
- RpmF, Ribosomal protein L32 (COG0333): TQ29_RS07685 (WP_037205608.1, 68 aa)
- RpmG, Ribosomal protein L33 (COG0267): TQ29_RS04665 (WP_011750518.1, 55 aa)
- RpmH, Ribosomal protein L34 (COG0230): TQ29_RS02185 (WP_037210846.1, 44 aa)
- RpmI, Ribosomal protein L35 (COG0291): TQ29_RS15090 (WP_037207844.1, 66 aa)
- RpmJ, Ribosomal protein L36 (COG0257): TQ29_RS16690 (WP_037210500.1, 41 aa)
